L-histidine degradation into L-glutamate in Jezberella montanilacus

Class: Amino-acid degradation. Proteins placed by automatic annotation (unreviewed entries).

Sub-pathway: L-glutamate from N-formimidoyl-L-glutamate (hydrolase route)
Step 1 of 1: formimidoylglutamase (EC 3.5.3.8). Genes: hutG (BCM14_2288, A0A2T0XDW2)
  N-formimidoyl-L-glutamate + H2O = formamide + L-glutamate [RHEA:22492]
